Citric Acid Cycle in Kingella kingae Vir5453
Subsystem of EMBL GEMs Kingella kingae Vir5453, a genome-scale metabolic model of Kingella kingae Vir5453. It holds 10 reactions and 13 genes.
The model file names no subsystems; reactions are grouped by the subsystem or pathway that their identifiers have in BiGG, VMH, KEGG or MetaCyc, so a group may be only a fragment of its pathway.

reaction | equation | compartment | EC | gene rule | PMID
AKGDb: Oxoglutarate dehydrogenase (dihydrolipoamide S-succinyltransferase) | CoA + S Succinyldihydrolipoamide => Succinyl-CoA + Dihydrolipoamide | cytosol | 2.3.1.61 | WP_043903075.1 | -
FUM: Fumarase | Fumarate + H2O <=> L-Malate | cytosol | 4.2.1.2 | WP_038315158.1 | -
MDH: Malate dehydrogenase | L-Malate + NAD+ <=> H+ + NADH + Oxaloacetate | cytosol | 1.1.1.37 | WP_038313393.1 | -
CS: Citrate synthase | Acetyl-CoA + H2O + Oxaloacetate => Citrate + CoA + H+ | cytosol | 2.3.3.3 | gltA [WP_003790316_1] | -
ACONT: Aconitase | Citrate <=> Isocitrate | cytosol | 4.2.1.3 | WP_038317739.1 | -
ACONTb: Aconitase (half-reaction B, Isocitrate hydro-lyase) | Cis-Aconitate + H2O <=> Isocitrate | cytosol | 4.2.1.3 | WP_038317739.1 | -
ICDHyr: Isocitrate dehydrogenase (NADP) | Isocitrate + NADP+ <=> 2-Oxoglutarate + CO2 + NADPH | cytosol | 1.1.1.42 | WP_038317539.1 | -
AKGDH: 2-Oxogluterate dehydrogenase | 2-Oxoglutarate + CoA + NAD+ => CO2 + NADH + Succinyl-CoA | cytosol | 2.3.1.61 | (WP_038316917.1 and WP_038317107.1 and WP_043903075.1) or (WP_038317107.1 and WP_043903075.1 and WP_043903094.1) | -
ACONTa: Aconitase (half-reaction A, Citrate hydro-lyase) | Citrate <=> Cis-Aconitate + H2O | cytosol | 4.2.1.3 | WP_038317739.1 | -
SUCD1: Succinate dehydrogenase | FADH2 + Fumarate => FAD + Succinate | cytosol | 1.3.5.1 | sdhD [WP_003786756_1] and sdhC [WP_003786758_1] and DQN52_RS08040 [WP_003790318_1] and WP_038317109.1 | -